AGORA2 Clostridium sporogenes PA 3679: Vitamin A metabolism
Organism: Clostridium sporogenes PA 3679
4 reactions and 5 genes.

reaction | equation | compartment | EC | gene rule | PMID
Retinol Dehydrogenase (All-Trans) | Nicotinamide adenine dinucleotide + All-trans-Retinol <-> proton + Nicotinamide adenine dinucleotide - reduced + All-trans-Retinal | cytosol | 1.1.1.1, 1.1.1.105 | WP_003494049.1 or IYC_RS08765 | -
Retinol Isomerase (11-Cis) | All-trans-Retinol <-> 11-cis-retinol | cytosol | 5.2.1.7 | WP_003492046.1 | -
Long-Chain-Alcohol O-Fatty-Acyltransferase | Palmitoyl-CoA (n-C16:0CoA) + 11-cis-retinol <-> 11-Cis-Retinyl-Palmitate + Coenzyme A | cytosol | 2.3.1.75, 2.3.1.76, 2.3.1.135 | IYC_RS14145 or pta [WP_003491289.1] | -
Acyl-CoA:retinol O-acyltransferase | Acyl coenzyme A + All-trans-Retinol <-> Retinyl Ester + Coenzyme A + proton | cytosol | - | IYC_RS14145 or pta [WP_003491289.1] | -